A KEGG organism pathway
Organism: Streptomyces stoeckheimensis (Prokaryotes > Bacteria > Actinomycetota > Streptomyces)
Genes are placed on KEGG's reference pathway by orthology. The organism may not use every step.
Only part of this genome's gene assignments is listed here.

## Genes
- ACE1OC_27725: RNA polymerase sigma factor [K03086]

This pathway is Flagellar assembly - Streptomyces stoeckheimensis.
KEGG pathway ssto02040
Class: Cellular Processes > Cell motility
